Biotin biosynthesis in Corynebacterium durum F0235

Class: Cofactor biosynthesis. Proteins placed by automatic annotation (unreviewed entries).

Sub-pathway: 7,8-diaminononanoate from 8-amino-7-oxononanoate (SAM route)
Step 1 of 1: adenosylmethionine--8-amino-7-oxononanoate transaminase (EC 2.6.1.62). Genes: bioA (HMPREF9997_01059, L1MHY9)
  (8S)-8-amino-7-oxononanoate + S-adenosyl-L-methionine = S-adenosyl-4-methylsulfanyl-2-oxobutanoate + (7R,8S)-7,8-diammoniononanoate [RHEA:16861]

Sub-pathway: biotin from 7,8-diaminononanoate
Step 1 of 2: dethiobiotin synthase (EC 6.3.3.3). Genes: bioD (HMPREF9997_01060, L1MHN0)
  (7R,8S)-7,8-diammoniononanoate + CO2 + ATP = (4R,5S)-dethiobiotin + ADP + phosphate + 3 H(+) [RHEA:15805]
Step 2 of 2: biotin synthase (EC 2.8.1.6). Genes: bioB (HMPREF9997_01602, L1MFA8)
  (4R,5S)-dethiobiotin + (sulfur carrier)-SH + 2 reduced [2Fe-2S]-[ferredoxin] + 2 S-adenosyl-L-methionine = (sulfur carrier)-H + biotin + 2 5'-deoxyadenosine + 2 L-methionine + 2 oxidized [2Fe-2S]-[ferredoxin] [RHEA:22060]
